One subsystem of Gut microbiome atlas model msp_0670, a genome-scale metabolic model of unclassified Oscillibacter (metagenomic species pangenome msp_0670): 10 reactions.
The model file names no subsystems; reactions are grouped by the subsystem or pathway that their identifiers have in BiGG, VMH, KEGG or MetaCyc, so a group may be only a fragment of its pathway.

1. Hexosaminidase, EC 3.2.1.52
   H2O + Chitobiose → 2 N-Acetyl-D-glucosamine  (cytosol)

2. N-Acetylneuraminate 9-phosphate phosphohydrolase, EC 3.1.3.29
   H2O + N-Acetylneuraminate 9-phosphate → Phosphate + H+ + Neu5Ac  (cytosol)

3. D-Glucosamine 1-phosphate 1,6-phosphomutase, EC 5.4.2.10, 5.4.2.2
   D-Glucosamine1-phosphate ⇌ D-Glucosamine phosphate  (cytosol)

4. Acetyl-CoA:D-glucosamine-1-phosphate N-acetyltransferase, EC 2.3.1.157, 2.3.1.4
   Acetyl-CoA + D-Glucosamine1-phosphate → CoA + H+ + N-Acetyl-D-glucosamine1-phosphate  (cytosol)

5. UTP:N-acetyl-alpha-D-glucosamine-1-phosphate uridylyltransferase, EC 2.7.7.23
   UTP + N-Acetyl-D-glucosamine1-phosphate ⇌ PPi + UDP-N-acetylglucosamine  (cytosol)

6. UDP-N-acetyl-D-glucosamine 2-epimerase, EC 5.1.3.14
   UDP-N-acetylglucosamine ⇌ UDP-N-acetyl-D-mannosamine  (cytosol)

7. rxn01953, EC 3.1.4.-, 5.1.3.14
   H2O + UDP-N-acetyl-D-mannosamine → UDP + N-Acetyl-D-mannosamine  (cytosol)

8. Phosphoenolpyruvate:UDP-N-acetyl-D-glucosamine, EC 2.5.1.7
   UDP-N-acetylglucosamine + Phosphoenolpyruvate ⇌ Phosphate + H+ + UDP-N-acetylglucosamine enolpyruvate  (cytosol)

9. UDP-N-acetylmuramate:NADP+ oxidoreductase, EC 1.1.1.158
   NADH + H+ + UDP-N-acetylglucosamine enolpyruvate → NAD + UDP-MurNAc  (cytosol)

10. UDP-N-acetylmuramate:NADP+ oxidoreductase, EC 1.1.1.158
   NADPH + H+ + UDP-N-acetylglucosamine enolpyruvate → NADP + UDP-MurNAc  (cytosol)

Subsystem: Amino sugar and nucleotide sugar metabolism